Organism: Ceratophyllum demersum
Source: MapMan bin assignment (PLAZA 5.0)

Genes assigned to this bin (3):
- CDE02G0056
- CDE05G2326
- CDE05G2760

MapMan bin: Protein homeostasis > protein quality control > ribosome-associated chaperone activities > NAC chaperone heterodimer > subunit beta
Identifier: 19.1.2.1.2
Parent bin: Protein homeostasis > protein quality control > ribosome-associated chaperone activities > NAC chaperone heterodimer
